# PACAP signalling
Organism: Danio rerio
Source: CellChatDB

Ligand -> receptor pairs (+ joins subunits):
- adcyap1a -> adcyap1r1a (secreted signaling; PMID 21350482)

Ligand-side genes: adcyap1a
Receptor genes: adcyap1r1a